# Peptidoglycan biosynthesis - Staphylococcus lutrae
KEGG pathway slz00550
Organism: Staphylococcus lutrae (Prokaryotes > Bacteria > Bacilli > Staphylococcus)
Genes are placed on KEGG's reference pathway by orthology. The organism may not use every step.
Class: Metabolism > Glycan biosynthesis and metabolism

Peptidoglycan is a macromolecule made of long aminosugar strands cross-linked by short peptides. It forms the cell wall in bacteria surrounding the cytoplasmic membrane. The glycan strands are typically comprised of repeating N-acetylglucosamine (GlcNAc) and N-acetylmuramic acid (MurNAc) disaccharides. Each MurNAc is linked to a peptide of three to five amino acid residues. Disaccharide subunits are first assembled on the cytoplasmic side of the bacterial membrane on a polyisoprenoid anchor (lipid I and II). Polymerization of disaccharide subunits by transglycosylases and cross-linking of glycan strands by transpeptidases occur on the other side of the membrane. Bacterial cell wall biosynthesis inhibitors form a major class of antibiotics.

Reactions
  UDP-N-acetyl-alpha-D-glucosamine => UDP-N-acetyl-3-(1-carboxyvinyl)-D-glucosamine. Phosphoenolpyruvate + UDP-N-acetyl-alpha-D-glucosamine <=> UDP-N-acetyl-3-(1-carboxyvinyl)-D-glucosamine + Orthophosphate (R00660, EC 2.5.1.7). Catalysed by UDP-N-acetylglucosamine 1-carboxyvinyltransferase: B5P37_02510, B5P37_02630.
  UDP-N-acetyl-3-(1-carboxyvinyl)-D-glucosamine => UDP-N-acetylmuramate. UDP-N-acetylmuramate + NAD+ <=> UDP-N-acetyl-3-(1-carboxyvinyl)-D-glucosamine + NADH + H+ (R03191, EC 1.3.1.98). Catalysed by UDP-N-acetylmuramate dehydrogenase: B5P37_08060.
  UDP-N-acetylmuramate => UDP-N-acetylmuramoyl-L-alanine. ATP + UDP-N-acetylmuramate + L-Alanine <=> ADP + Orthophosphate + UDP-N-acetylmuramoyl-L-alanine (R03193, EC 6.3.2.8). Catalysed by UDP-N-acetylmuramate--alanine ligase: B5P37_00985.
  UDP-N-acetylmuramoyl-L-alanine => UDP-N-acetylmuramoyl-L-alanyl-D-glutamate. ATP + UDP-N-acetylmuramoyl-L-alanine + D-Glutamate <=> ADP + Orthophosphate + UDP-N-acetylmuramoyl-L-alanyl-D-glutamate (R02783, EC 6.3.2.9). Catalysed by UDP-N-acetylmuramoylalanine--D-glutamate ligase: B5P37_09955.
  UDP-N-acetylmuramoyl-L-alanyl-D-glutamate => UDP-N-acetylmuramoyl-L-alanyl-gamma-D-glutamyl-L-lysine. ATP + UDP-N-acetylmuramoyl-L-alanyl-D-glutamate + L-Lysine <=> ADP + Orthophosphate + UDP-N-acetylmuramoyl-L-alanyl-gamma-D-glutamyl-L-lysine (R02786, EC 6.3.2.7). Catalysed by UDP-N-acetylmuramoyl-L-alanyl-D-glutamate-L-lysine ligase: B5P37_09085.
  UDP-N-acetylmuramoyl-L-alanyl-gamma-D-glutamyl-L-lysine + D-Alanyl-D-alanine => UDPMurNAc(oyl-L-Ala-D-gamma-Glu-L-Lys-D-Ala-D-Ala). ATP + UDP-N-acetylmuramoyl-L-alanyl-gamma-D-glutamyl-L-lysine + D-Alanyl-D-alanine <=> ADP + Orthophosphate + UDPMurNAc(oyl-L-Ala-D-gamma-Glu-L-Lys-D-Ala-D-Ala) (R04573, EC 6.3.2.10). Catalysed by UDP-N-acetylmuramoyl-tripeptide--D-alanyl-D-alanine ligase: B5P37_02405.
  UDPMurNAc(oyl-L-Ala-D-gamma-Glu-L-Lys-D-Ala-D-Ala) + di-trans,poly-cis-Undecaprenyl phosphate => MurAc(oyl-L-Ala-D-gamma-Glu-L-Lys-D-Ala-D-Ala)-diphospho-undecaprenol. UDPMurNAc(oyl-L-Ala-D-gamma-Glu-L-Lys-D-Ala-D-Ala) + di-trans,poly-cis-Undecaprenyl phosphate <=> UMP + MurAc(oyl-L-Ala-D-gamma-Glu-L-Lys-D-Ala-D-Ala)-diphospho-undecaprenol (R05629, EC 2.7.8.13). Catalysed by phospho-N-acetylmuramoyl-pentapeptide-transferase: B5P37_09950.
  MurAc(oyl-L-Ala-D-gamma-Glu-L-Lys-D-Ala-D-Ala)-diphospho-undecaprenol => Undecaprenyl-diphospho-N-acetylmuramoyl-(N-acetylglucosamine)-L-alanyl-gamma-D-glutamyl-L-lysyl-D-alanyl-D-alanine. MurAc(oyl-L-Ala-D-gamma-Glu-L-Lys-D-Ala-D-Ala)-diphospho-undecaprenol + UDP-N-acetyl-alpha-D-glucosamine <=> Undecaprenyl-diphospho-N-acetylmuramoyl-(N-acetylglucosamine)-L-alanyl-gamma-D-glutamyl-L-lysyl-D-alanyl-D-alanine + UDP (R05662, EC 2.4.1.227). Catalysed by UDP-N-acetylglucosamine--N-acetylmuramyl-(pentapeptide) pyrophosphoryl-undecaprenol N-acetylglucosamine transferase: B5P37_11195.
  Undecaprenyl-diphospho-N-acetylmuramoyl-(N-acetylglucosamine)-L-alanyl-gamma-D-glutamyl-L-lysyl-D-alanyl-D-alanine => Undecaprenyl-diphospho-N-acetylmuramoyl-(N-acetylglucosamine)-L-alanyl-D-isoglutaminyl-L-lysyl-D-alanyl-D-alanine. ATP + Undecaprenyl-diphospho-N-acetylmuramoyl-(N-acetylglucosamine)-L-alanyl-gamma-D-glutamyl-L-lysyl-D-alanyl-D-alanine + Ammonia <=> ADP + Orthophosphate + Undecaprenyl-diphospho-N-acetylmuramoyl-(N-acetylglucosamine)-L-alanyl-D-isoglutaminyl-L-lysyl-D-alanyl-D-alanine (R05030, EC 6.3.5.13). Catalysed by lipid II isoglutaminyl synthase (glutamine-hydrolysing): B5P37_01895; lipid II isoglutaminyl synthase (glutamine-hydrolysing): B5P37_01900.
  Undecaprenyl-diphospho-N-acetylmuramoyl-(N-acetylglucosamine)-L-alanyl-D-isoglutaminyl-L-lysyl-D-alanyl-D-alanine => Undecaprenyl-diphospho-N-acetylmuramoyl-(N-acetylglucosamine)-L-alanyl-D-isoglutaminyl-L-lysyl-(glycyl)-D-alanyl-D-alanine. Glycyl-tRNA(Gly) + Undecaprenyl-diphospho-N-acetylmuramoyl-(N-acetylglucosamine)-L-alanyl-D-isoglutaminyl-L-lysyl-D-alanyl-D-alanine <=> tRNA(Gly) + Undecaprenyl-diphospho-N-acetylmuramoyl-(N-acetylglucosamine)-L-alanyl-D-isoglutaminyl-L-lysyl-(glycyl)-D-alanyl-D-alanine (R08776, EC 2.3.2.16). Catalysed by peptidoglycan pentaglycine glycine transferase (the first glycine): B5P37_03375.
  Undecaprenyl-diphospho-N-acetylmuramoyl-(N-acetylglucosamine)-L-alanyl-D-isoglutaminyl-L-lysyl-(glycyl)-D-alanyl-D-alanine => Undecaprenyl-diphospho-N-acetylmuramoyl-(N-acetylglucosamine)-L-alanyl-D-isoglutaminyl-L-lysyl-(glycyl)3-D-alanyl-D-alanine. 2 Glycyl-tRNA(Gly) + Undecaprenyl-diphospho-N-acetylmuramoyl-(N-acetylglucosamine)-L-alanyl-D-isoglutaminyl-L-lysyl-(glycyl)-D-alanyl-D-alanine <=> 2 tRNA(Gly) + Undecaprenyl-diphospho-N-acetylmuramoyl-(N-acetylglucosamine)-L-alanyl-D-isoglutaminyl-L-lysyl-(glycyl)3-D-alanyl-D-alanine (R08777, EC 2.3.2.17). Catalysed by peptidoglycan pentaglycine glycine transferase (the second and third glycine): B5P37_11050.
  Undecaprenyl-diphospho-N-acetylmuramoyl-(N-acetylglucosamine)-L-alanyl-D-isoglutaminyl-L-lysyl-(glycyl)3-D-alanyl-D-alanine => Undecaprenyl-diphospho-N-acetylmuramoyl-(N-acetylglucosamine)-L-alanyl-D-isoglutaminyl-L-lysyl-(glycyl)5-D-alanyl-D-alanine. 2 Glycyl-tRNA(Gly) + Undecaprenyl-diphospho-N-acetylmuramoyl-(N-acetylglucosamine)-L-alanyl-D-isoglutaminyl-L-lysyl-(glycyl)3-D-alanyl-D-alanine <=> 2 tRNA(Gly) + Undecaprenyl-diphospho-N-acetylmuramoyl-(N-acetylglucosamine)-L-alanyl-D-isoglutaminyl-L-lysyl-(glycyl)5-D-alanyl-D-alanine (R08778, EC 2.3.2.18). Catalysed by peptidoglycan pentaglycine glycine transferase (the fourth and fifth glycine): B5P37_11055.
  UDP-N-acetylmuramoyl-L-alanyl-gamma-D-glutamyl-meso-2,6-diaminopimelate + D-Alanyl-D-alanine => UDP-N-acetylmuramoyl-L-alanyl-D-glutamyl-6-carboxy-L-lysyl-D-alanyl-D-alanine. ATP + UDP-N-acetylmuramoyl-L-alanyl-gamma-D-glutamyl-meso-2,6-diaminopimelate + D-Alanyl-D-alanine <=> ADP + Orthophosphate + UDP-N-acetylmuramoyl-L-alanyl-D-glutamyl-6-carboxy-L-lysyl-D-alanyl-D-alanine (R04617, EC 6.3.2.10). Catalysed by UDP-N-acetylmuramoyl-tripeptide--D-alanyl-D-alanine ligase: B5P37_02405.
  UDP-N-acetylmuramoyl-L-alanyl-D-glutamyl-6-carboxy-L-lysyl-D-alanyl-D-alanine + di-trans,poly-cis-Undecaprenyl phosphate => Undecaprenyl-diphospho-N-acetylmuramoyl-L-alanyl-D-glutamyl-meso-2,6-diaminopimeloyl-D-alanyl-D-alanine. UDP-N-acetylmuramoyl-L-alanyl-D-glutamyl-6-carboxy-L-lysyl-D-alanyl-D-alanine + di-trans,poly-cis-Undecaprenyl phosphate <=> UMP + Undecaprenyl-diphospho-N-acetylmuramoyl-L-alanyl-D-glutamyl-meso-2,6-diaminopimeloyl-D-alanyl-D-alanine (R05630, EC 2.7.8.13). Catalysed by phospho-N-acetylmuramoyl-pentapeptide-transferase: B5P37_09950.
  Undecaprenyl-diphospho-N-acetylmuramoyl-L-alanyl-D-glutamyl-meso-2,6-diaminopimeloyl-D-alanyl-D-alanine => Undecaprenyl-diphospho-N-acetylmuramoyl-(N-acetylglucosamine)-L-alanyl-D-glutamyl-meso-2,6-diaminopimeloyl-D-alanyl-D-alanine. Undecaprenyl-diphospho-N-acetylmuramoyl-L-alanyl-D-glutamyl-meso-2,6-diaminopimeloyl-D-alanyl-D-alanine + UDP-N-acetyl-alpha-D-glucosamine <=> Undecaprenyl-diphospho-N-acetylmuramoyl-(N-acetylglucosamine)-L-alanyl-D-glutamyl-meso-2,6-diaminopimeloyl-D-alanyl-D-alanine + UDP (R05032, EC 2.4.1.227). Catalysed by UDP-N-acetylglucosamine--N-acetylmuramyl-(pentapeptide) pyrophosphoryl-undecaprenol N-acetylglucosamine transferase: B5P37_11195.
  UDP-N-acetyl-3-(1-carboxyvinyl)-D-glucosamine => UDP-N-acetylmuramate. UDP-N-acetylmuramate + NADP+ <=> UDP-N-acetyl-3-(1-carboxyvinyl)-D-glucosamine + NADPH + H+ (R03192, EC 1.3.1.98). Catalysed by UDP-N-acetylmuramate dehydrogenase: B5P37_08060.
  D-Alanine <=> D-Alanyl-D-alanine. ATP + 2 D-Alanine <=> ADP + Orthophosphate + D-Alanyl-D-alanine (R01150, EC 6.3.2.4). Catalysed by D-alanine-D-alanine ligase: B5P37_02410.
  di-trans,poly-cis-Undecaprenol => di-trans,poly-cis-Undecaprenyl phosphate. ATP + di-trans,poly-cis-Undecaprenol <=> ADP + di-trans,poly-cis-Undecaprenyl phosphate (R05626, EC 2.7.1.66). Catalysed by undecaprenol kinase: B5P37_00205.
  trans,trans-Farnesyl diphosphate => di-trans,poly-cis-Undecaprenyl diphosphate. trans,trans-Farnesyl diphosphate + 8 Isopentenyl diphosphate <=> di-trans,poly-cis-Undecaprenyl diphosphate + 8 Diphosphate (R06447, EC 2.5.1.31). Catalysed by undecaprenyl diphosphate synthase: B5P37_10450.
  di-trans,poly-cis-Undecaprenyl diphosphate => di-trans,poly-cis-Undecaprenyl phosphate. di-trans,poly-cis-Undecaprenyl diphosphate + H2O <=> di-trans,poly-cis-Undecaprenyl phosphate + Orthophosphate (R05627, EC 3.6.1.27). Catalysed by undecaprenyl-diphosphatase: B5P37_07845; undecaprenyl-diphosphatase: B5P37_11190.

Other genes on the map
  B5P37_11315: transglycosylase [K05366; EC 2.4.99.28, 3.4.16.4]
  B5P37_07665: D-alanyl-D-alanine carboxypeptidase [K07258; EC 3.4.16.4]
  B5P37_00940: transglycosylase [K12551; EC 2.4.99.28]
  B5P37_11735: transglycosylase [K12551; EC 2.4.99.28]
  B5P37_01795: glycosyltransferase [K04478; EC 2.4.99.28]
  B5P37_09940: penicillin-binding protein [K12552; EC 3.4.-.-]
  B5P37_00110: penicillin-binding protein [K12553; EC 3.4.-.-]
